# Glutathione metabolism - Streptomyces thermocarboxydus K155
KEGG pathway sthc00480
Organism: Streptomyces thermocarboxydus K155
Derived from the reference map by orthology, which does not show that the pathway is active here.
Only part of this genome's gene assignments is listed here.
Class: Metabolism > Metabolism of other amino acids

[Reactions]
* L-Glutamate => gamma-L-Glutamyl-L-cysteine. ATP + L-Glutamate + L-Cysteine <=> ADP + Orthophosphate + gamma-L-Glutamyl-L-cysteine (R00894, EC 6.3.2.2). Catalysed by glutamate---cysteine ligase: egtA (AY578_30245).
* Cys-Gly => Glycine + L-Cysteine. Cys-Gly + H2O <=> L-Cysteine + Glycine (R00899, EC 3.4.11.2). Catalysed by aminopeptidase N: pepN (AY578_11045), pepN (AY578_11085).
* R-S-Cysteinylglycine => S-Substituted L-cysteine + Glycine. R-S-Cysteinylglycine + H2O <=> S-Substituted L-cysteine + Glycine (R04951, EC 3.4.11.2). Catalysed by aminopeptidase N: pepN.
* NADP+ => NADPH. 6-Phospho-D-gluconate + NADP+ <=> D-Ribulose 5-phosphate + CO2 + NADPH + H+ (R01528, EC 1.1.1.44). Catalysed by 6-phosphogluconate dehydrogenase: gnd (AY578_16280), gnd (AY578_28230), gndA (AY578_30000).
